Organism: Psilopogon haemacephalus. Proteins placed by automatic annotation (unreviewed entries).

Member: 2-(3-amino-3-carboxypropyl)histidine synthase (EC 2.5.1.108). Genes: Dph1 (PSIHAE_R04199, A0A7K9BWE3)
  L-histidyl-[translation elongation factor 2] + S-adenosyl-L-methionine = 2-[(3S)-amino-3-carboxypropyl]-L-histidyl-[translation elongation factor 2] + S-methyl-5'-thioadenosine + H(+) [RHEA:36783]
Member: diphthine methyl ester synthase (EC 2.1.1.314). Genes: Dph5 (PSIHAE_R05302, A0A7K9CL19)
  2-[(3S)-amino-3-carboxypropyl]-L-histidyl-[translation elongation factor 2] + 4 S-adenosyl-L-methionine = diphthine methyl ester-[translation elongation factor 2] + 4 S-adenosyl-L-homocysteine + 3 H(+) [RHEA:42652]
Other members. Genes: Dph2 (PSIHAE_R02280, A0A7K9CJ27)

Pathway: peptidyl-diphthamide biosynthesis (protein modification) in Psilopogon haemacephalus.
